Organism: Sphaerotilus hippei. Proteins placed by automatic annotation (unreviewed entries).

Sub-pathway: phosphatidylglycerol from CDP-diacylglycerol
Step 2 of 2: phosphatidylglycerophosphatase (EC 3.1.3.27). Genes: C7444_10881 (A0A318GZZ5)
  a 1,2-diacyl-sn-glycero-3-phospho-(1'-sn-glycero-3'-phosphate) + H2O = a 1,2-diacyl-sn-glycero-3-phospho-(1'-sn-glycerol) + phosphate [RHEA:33751]

Pathway: phosphatidylglycerol biosynthesis (phospholipid metabolism) in Sphaerotilus hippei.
